Clusters of the STRING functional association network
Organism: Streptomyces celluloflavus
Each line gives the genes, then the name.

GCA_000720995_00330, GCA_000720995_02333, GCA_000720995_02950, GCA_000720995_02951, GCA_000720995_06569 -> DDE transposase sub-family, and DDE transposase sub-family
GCA_000720995_06589, GCA_000720995_06590, GCA_000720995_06591, GCA_000720995_06592, GCA_000720995_06593 -> Mixed, incl. Putative transposase of IS4/5 family (DUF4096), and DDE transposase sub-family
GCA_000720995_02914, GCA_000720995_02915, GCA_000720995_02916, GCA_000720995_02917, GCA_000720995_02918 -> Mixed, incl. Chloramphenicol phosphotransferase-like protein, and Aldo-keto reductase (NADP) activity
GCA_000720995_00163, GCA_000720995_00164, GCA_000720995_00803, GCA_000720995_00804, GCA_000720995_00805, GCA_000720995_01510, GCA_000720995_02276, GCA_000720995_02933, GCA_000720995_02934, GCA_000720995_03091, GCA_000720995_03106, GCA_000720995_05193, GCA_000720995_05194, GCA_000720995_06042 -> Mixed, incl. HxlR-like helix-turn-helix, and NmrA-like family
GCA_000720995_00163, GCA_000720995_00164, GCA_000720995_01510, GCA_000720995_05193, GCA_000720995_05194 -> HxlR-like helix-turn-helix, and Endoribonuclease L-PSP
GCA_000720995_02933, GCA_000720995_02934, GCA_000720995_03091, GCA_000720995_03106, GCA_000720995_06042 -> NmrA-like family, and Endonuclease
GCA_000720995_00193, GCA_000720995_00194, GCA_000720995_00810, GCA_000720995_00811, GCA_000720995_01500, GCA_000720995_02424, GCA_000720995_02425, GCA_000720995_02426, GCA_000720995_02427, GCA_000720995_02428 -> Mixed, incl. Type II intron maturase, and Thiamine-binding protein
GCA_000720995_02424, GCA_000720995_02425, GCA_000720995_02426, GCA_000720995_02427, GCA_000720995_02428 -> Mixed, incl. Type II intron maturase, and S-adenosyl-L-homocysteine hydrolase, NAD binding domain
GCA_000720995_00074, GCA_000720995_00582, GCA_000720995_01141, GCA_000720995_01190, GCA_000720995_01191, GCA_000720995_01192, GCA_000720995_01948, GCA_000720995_01949, GCA_000720995_01951, GCA_000720995_01952, GCA_000720995_01954, GCA_000720995_02378, GCA_000720995_02657, GCA_000720995_02664, GCA_000720995_02665, GCA_000720995_02666, GCA_000720995_02746, GCA_000720995_02748, GCA_000720995_02749, GCA_000720995_02750, GCA_000720995_02751, GCA_000720995_02752, GCA_000720995_02753, GCA_000720995_04834, GCA_000720995_05211, GCA_000720995_05212, GCA_000720995_05213, GCA_000720995_05214, GCA_000720995_05215, GCA_000720995_05216, GCA_000720995_05217, GCA_000720995_05218, GCA_000720995_05220, GCA_000720995_05439, GCA_000720995_05440, GCA_000720995_05560, GCA_000720995_05638, GCA_000720995_06612, GCA_000720995_06661, GCA_000720995_06662, GCA_000720995_07168, GCA_000720995_07169, GCA_000720995_07170, GCA_000720995_07221 -> Mixed, incl. Response to tellurium ion, and Mitochondrial biogenesis AIM24
GCA_000720995_00074, GCA_000720995_00582, GCA_000720995_01141, GCA_000720995_01190, GCA_000720995_01191, GCA_000720995_01192, GCA_000720995_01948, GCA_000720995_01949, GCA_000720995_01951, GCA_000720995_01952, GCA_000720995_01954, GCA_000720995_02378, GCA_000720995_02746, GCA_000720995_02748, GCA_000720995_02749, GCA_000720995_02750, GCA_000720995_02751, GCA_000720995_02752, GCA_000720995_02753, GCA_000720995_04834, GCA_000720995_05211, GCA_000720995_05212, GCA_000720995_05213, GCA_000720995_05214, GCA_000720995_05215, GCA_000720995_05216, GCA_000720995_05217, GCA_000720995_05218, GCA_000720995_05220, GCA_000720995_05439, GCA_000720995_05440, GCA_000720995_05560, GCA_000720995_06612, GCA_000720995_06661, GCA_000720995_06662 -> Mixed, incl. Response to tellurium ion, and Mitochondrial biogenesis AIM24
GCA_000720995_00074, GCA_000720995_00582, GCA_000720995_01141, GCA_000720995_01190, GCA_000720995_01191, GCA_000720995_01192, GCA_000720995_02378, GCA_000720995_02746, GCA_000720995_02748, GCA_000720995_02749, GCA_000720995_02750, GCA_000720995_02751, GCA_000720995_02752, GCA_000720995_02753, GCA_000720995_04834, GCA_000720995_05211, GCA_000720995_05212, GCA_000720995_05213, GCA_000720995_05214, GCA_000720995_05215, GCA_000720995_05216, GCA_000720995_05217, GCA_000720995_05218, GCA_000720995_05220, GCA_000720995_05439, GCA_000720995_05440, GCA_000720995_05560, GCA_000720995_06612, GCA_000720995_06661, GCA_000720995_06662 -> Response to tellurium ion, and Mitochondrial biogenesis AIM24
GCA_000720995_00074, GCA_000720995_00582, GCA_000720995_01141, GCA_000720995_01190, GCA_000720995_01191, GCA_000720995_01192, GCA_000720995_02378, GCA_000720995_04834, GCA_000720995_05211, GCA_000720995_05212, GCA_000720995_05213, GCA_000720995_05214, GCA_000720995_05215, GCA_000720995_05216, GCA_000720995_05217, GCA_000720995_05218, GCA_000720995_05220, GCA_000720995_05560, GCA_000720995_06612, GCA_000720995_06661, GCA_000720995_06662 -> Response to tellurium ion, and Tellurite resistance protein TerB
GCA_000720995_00074, GCA_000720995_00582, GCA_000720995_01141, GCA_000720995_02378, GCA_000720995_04834, GCA_000720995_05217, GCA_000720995_05218, GCA_000720995_05220, GCA_000720995_05560, GCA_000720995_06612, GCA_000720995_06661 -> Response to tellurium ion, and Tellurite resistance protein TerB
GCA_000720995_00582, GCA_000720995_04834, GCA_000720995_05217, GCA_000720995_05218, GCA_000720995_05220, GCA_000720995_06661 -> TerD domain, and Tellurite resistance protein TerB
GCA_000720995_05211, GCA_000720995_05212, GCA_000720995_05213, GCA_000720995_05214, GCA_000720995_05215, GCA_000720995_05216 -> Response to tellurium ion, and AhpC/TSA family
GCA_000720995_00446, GCA_000720995_01217, GCA_000720995_02993, GCA_000720995_03181, GCA_000720995_03694, GCA_000720995_04265, GCA_000720995_04272 -> Mixed, incl. Helicase associated domain (HA2)  Add an annotation, and Cyclophilin type peptidyl-prolyl cis-trans isomerase/CLD
GCA_000720995_02748, GCA_000720995_02749, GCA_000720995_02750, GCA_000720995_02751, GCA_000720995_02752, GCA_000720995_02753 -> Mitochondrial biogenesis AIM24, and Thiamine-binding protein
GCA_000720995_01948, GCA_000720995_01949, GCA_000720995_01951, GCA_000720995_01952, GCA_000720995_01954 -> Mixed, incl. MFS/sugar transport protein, and Tellurite resistance protein TerB
GCA_000720995_05638, GCA_000720995_07168, GCA_000720995_07169, GCA_000720995_07170, GCA_000720995_07221 -> DNA strand exchange activity, and Sulfite exporter TauE/SafE
GCA_000720995_00364, GCA_000720995_03111, GCA_000720995_03112, GCA_000720995_03113, GCA_000720995_03356, GCA_000720995_03357, GCA_000720995_04175, GCA_000720995_04176, GCA_000720995_04177, GCA_000720995_04390, GCA_000720995_04876, GCA_000720995_04989, GCA_000720995_05141, GCA_000720995_05142, GCA_000720995_05143, GCA_000720995_05144, GCA_000720995_06611 -> Mostly uncharacterized, incl. Domain of unknown function (DUF4111), and Polyketide cyclase / dehydrase and lipid transport
GCA_000720995_03111, GCA_000720995_03112, GCA_000720995_03113, GCA_000720995_03356, GCA_000720995_03357, GCA_000720995_04175, GCA_000720995_04176, GCA_000720995_04177, GCA_000720995_04390, GCA_000720995_06611 -> Mixed, incl. Polyketide cyclase / dehydrase and lipid transport, and Aminotransferase class I and II
GCA_000720995_03111, GCA_000720995_03112, GCA_000720995_03113, GCA_000720995_04390, GCA_000720995_06611 -> Mixed, incl. Polyketide cyclase / dehydrase and lipid transport, and Aminotransferase class I and II
GCA_000720995_00364, GCA_000720995_04876, GCA_000720995_04989, GCA_000720995_05141, GCA_000720995_05142, GCA_000720995_05143, GCA_000720995_05144 -> Mixed, incl. Domain of unknown function (DUF4111), and Pyridoxamine 5-phosphate oxidase
GCA_000720995_07237, GCA_000720995_07238, GCA_000720995_07239, GCA_000720995_07240, GCA_000720995_07241 -> Mixed, incl. Histone methylation, and Methyltransferase domain
GCA_000720995_01706, GCA_000720995_01707, GCA_000720995_01708, GCA_000720995_01709, GCA_000720995_01710 -> Mixed, incl. Transglycosylase-like domain, and Glycosyltransferase activity
GCA_000720995_00703, GCA_000720995_00704, GCA_000720995_00707, GCA_000720995_00780, GCA_000720995_00781, GCA_000720995_00782, GCA_000720995_01037, GCA_000720995_01039, GCA_000720995_01040, GCA_000720995_01122, GCA_000720995_02861, GCA_000720995_05456, GCA_000720995_05618, GCA_000720995_06618, GCA_000720995_06935, GCA_000720995_07366, GCA_000720995_07367 -> Mixed, incl. D-ala-D-ala dipeptidase, and Phage terminase, small subunit
GCA_000720995_00780, GCA_000720995_00781, GCA_000720995_00782, GCA_000720995_01122, GCA_000720995_02861, GCA_000720995_06935, GCA_000720995_07366 -> Mixed, incl. Phage terminase, small subunit, and HNH nucleases
GCA_000720995_00703, GCA_000720995_00704, GCA_000720995_00707, GCA_000720995_05456, GCA_000720995_05618, GCA_000720995_06618 -> Mixed, incl. D-ala-D-ala dipeptidase
GCA_000720995_00101, GCA_000720995_00621, GCA_000720995_01597, GCA_000720995_02049, GCA_000720995_02051, GCA_000720995_02052, GCA_000720995_02985, GCA_000720995_02986, GCA_000720995_03624, GCA_000720995_03626, GCA_000720995_03993, GCA_000720995_03995, GCA_000720995_04006, GCA_000720995_04366, GCA_000720995_04367, GCA_000720995_04368, GCA_000720995_04369, GCA_000720995_04370, GCA_000720995_04371, GCA_000720995_04372, GCA_000720995_04575, GCA_000720995_04576, GCA_000720995_05244, GCA_000720995_05266, GCA_000720995_06001, GCA_000720995_06161, GCA_000720995_07050 -> Mixed, incl. Protein of unknown function (DUF1427), and Amino acid transmembrane transporter activity
GCA_000720995_02049, GCA_000720995_02051, GCA_000720995_02052, GCA_000720995_03624, GCA_000720995_03626, GCA_000720995_03993, GCA_000720995_03995, GCA_000720995_04366, GCA_000720995_04367, GCA_000720995_04368, GCA_000720995_04369, GCA_000720995_04370, GCA_000720995_04371, GCA_000720995_04372, GCA_000720995_06001, GCA_000720995_06161 -> Protein of unknown function (DUF1427), and Amino acid transmembrane transporter activity
GCA_000720995_02051, GCA_000720995_02052, GCA_000720995_03993, GCA_000720995_03995, GCA_000720995_06001, GCA_000720995_06161 -> Amino acid transmembrane transporter activity
GCA_000720995_04366, GCA_000720995_04367, GCA_000720995_04368, GCA_000720995_04369, GCA_000720995_04370, GCA_000720995_04371, GCA_000720995_04372 -> Protein of unknown function (DUF1427), and Flavonoid metabolic process
GCA_000720995_00101, GCA_000720995_00621, GCA_000720995_01597, GCA_000720995_02985, GCA_000720995_02986, GCA_000720995_04006, GCA_000720995_04575, GCA_000720995_04576, GCA_000720995_05244, GCA_000720995_05266, GCA_000720995_07050 -> Mixed, incl. Ferrous iron transmembrane transporter activity, and Major Facilitator Superfamily
GCA_000720995_00101, GCA_000720995_00621, GCA_000720995_01597, GCA_000720995_04006, GCA_000720995_05244, GCA_000720995_05266 -> Major Facilitator Superfamily
GCA_000720995_02985, GCA_000720995_02986, GCA_000720995_04575, GCA_000720995_04576, GCA_000720995_07050 -> Mixed, incl. Ferrous iron transmembrane transporter activity, and Nicotinate and nicotinamide metabolism
GCA_000720995_02955, GCA_000720995_02956, GCA_000720995_02957, GCA_000720995_02958, GCA_000720995_02959, GCA_000720995_02960 -> Mixed, incl. LysR substrate binding domain, and Endonuclease
GCA_000720995_04192, GCA_000720995_04193, GCA_000720995_07131, GCA_000720995_07132, GCA_000720995_07133 -> Mixed, incl. Transposase sub-family, and DNA recombination
GCA_000720995_00381, GCA_000720995_00440, GCA_000720995_00441, GCA_000720995_00442, GCA_000720995_01173, GCA_000720995_02583, GCA_000720995_03667, GCA_000720995_03878, GCA_000720995_03879, GCA_000720995_04022, GCA_000720995_05037, GCA_000720995_05340, GCA_000720995_05347, GCA_000720995_05441, GCA_000720995_06759, GCA_000720995_06999, GCA_000720995_07062 -> Translocation, and Establishment of protein localization to membrane
GCA_000720995_00381, GCA_000720995_00440, GCA_000720995_00441, GCA_000720995_00442, GCA_000720995_01173, GCA_000720995_02583, GCA_000720995_03667, GCA_000720995_04022, GCA_000720995_05037, GCA_000720995_05340, GCA_000720995_05347, GCA_000720995_07062 -> Protein targeting, and 60Kd inner membrane protein
GCA_000720995_01173, GCA_000720995_02583, GCA_000720995_05037, GCA_000720995_05340, GCA_000720995_05347, GCA_000720995_07062 -> Protein targeting
